fatty acid β-oxidation II (peroxisome)

Organism: Cajanus Cajan
Source: PigeonpeaCyc enzyme list, placed on PMN pathways by enzyme name (computationally predicted pathway/genome database)

Reaction steps:
1. a 2,3,4-saturated fatty acid + coenzyme A + ATP => a 2,3,4-saturated fatty acyl CoA + diphosphate + AMP (EC 6.2.1; ACYLCOASYN-RXN)
   no enzyme is linked to this step in the database
2. a 2,3,4-saturated fatty acyl CoA + dioxygen => a (2E)-2-enoyl-CoA + hydrogen peroxide (EC 1.3.3.6; RXN-11026)
   enzyme: acyl-CoA oxidase, encoded by CAJAN_31120.1, CAJAN_24693.1, CAJAN_13062.1, CAJAN_13772.1, CAJAN_48086.1, CAJAN_29213.1, CAJAN_32077.1, CAJAN_01595.1
3. a (2E)-2-enoyl-CoA + H2O <=> a 2,3,4-saturated (3S)-3-hydroxyacyl-CoA (EC 4.2.1.17; ENOYL-COA-HYDRAT-RXN)
   enzyme: enoyl-CoA hydratase, encoded by CAJAN_12893.1, CAJAN_42670.1, CAJAN_04299.1, CAJAN_04300.1
4. a 2,3,4-saturated (3S)-3-hydroxyacyl-CoA + NAD+ <=> a 2,3,4-saturated 3-oxoacyl-CoA + NADH + H+ (EC 1.1.1.35; OHACYL-COA-DEHYDROG-RXN)
   enzyme: 3-hydroxyacyl-CoA dehydrogenase, encoded by CAJAN_30133.1, CAJAN_12893.1, CAJAN_04299.1, CAJAN_04300.1
5. a 2,3,4-saturated 3-oxoacyl-CoA + coenzyme A => a 2,3,4-saturated fatty acyl CoA + acetyl-CoA (EC 2.3.1.16; KETOACYLCOATHIOL-RXN)
   enzyme: Acetyl-CoA C-acyltransferase, encoded by CAJAN_11595.1, CAJAN_27053.1

Genes (15): CAJAN_31120.1, CAJAN_24693.1, CAJAN_13062.1, CAJAN_13772.1, CAJAN_48086.1, CAJAN_29213.1, CAJAN_32077.1, CAJAN_01595.1, CAJAN_12893.1, CAJAN_42670.1, CAJAN_04299.1, CAJAN_04300.1, CAJAN_30133.1, CAJAN_11595.1, CAJAN_27053.1

Identifier: PWY-5136
Synonyms: fatty acid β-oxidation II (plants)
Pathway class: Fatty Acid Degradation
Part of: superpathway of glyoxylate cycle and fatty acid degradation
Linked pathways: a (2E)-2-enoyl-CoA -> fatty acid β-oxidation III (unsaturated, odd number); a 2,3,4-saturated (3S)-3-hydroxyacyl-CoA -> unsaturated, even numbered fatty acid β-oxidation
Evidence in the reference record: computational

Summary (from the reference record of this pathway):
The major site for fatty acid β-oxidation in animal cells is the mitochondrion. In plant cells, on the other side, the major sites are the peroxisome and glyoxysome (a specialized peroxisome found only in germinating seeds). The mitochondrion is also active, but is most likely reponsible only for degradation of branched-chain fatty acids. Another major difference lies in the structure of the enzymes. In animal mitochondria each enzyme of β-oxidation is a separate soluble protein. In contrast, plant peroxisomes and glyoxysomes contain multifunctional proteins (MFP) that catalyze multiple steps of the pathway. The main biochemical difference between the animal and bacterial β-oxidation pathway (see fatty acid β-oxidation I (generic)) and the plant peroxisomal counterpart lies in the first step, which converts an acyl-CoA to a (2E)-2-enoyl-CoA. In bacteria or animal mitochondria, this reaction is catalyzed by acyl-CoA dehydrogenase. The electrons removed by the oxidation pass through the respiratory chain to oxygen, generating water as the final product. In plant peroxisomes, this reaction is catalyzed by short-chain acyl-CoA oxidase. The electrons pass directly to oxygen and produce hydrogen peroxide, which is immediately cleaved by peroxisomal catalases. It is still debated whether fatty acids are activated to acyl-CoAs prior or after their transportation into peroxisomes. Two peroxisomal acyl-CoA synthetases have been recently identified and characterized from Arabidopsis thaliana [PMID 12366803]. Both enzymes are able to activate the full spectrum of fatty acids naturally found in the seed, and both genes are strongly induced during seed germination. These observations suggest that the two peroxisomal enzymes are involved in the fatty acid β-oxidation pathway.
